AGORA2 Blautia luti ERR1022379: Glutamate metabolism
Organism: Blautia luti ERR1022379
5 reactions and 10 genes.

1. glutamate racemase, EC 5.1.1.3
   D-Glutamate ⇌ L-glutamate  (cytosol)
   Genes: ERR1022379.contigs.RAST.CDS.715

2. Glutamine Synthetase, EC 6.3.1.2
   ATP + L-glutamate + Ammonium → ADP + L-glutamine + H+ + phosphate  (cytosol)
   Genes: (ERR1022379.contigs.RAST.CDS.1483 or ERR1022379.contigs.RAST.CDS.1075) or ERR1022379.contigs.RAST.CDS.1090

3. glutaminase, EC 1.4.1.13, 1.4.7.1, 3.5.1.2, 3.5.1.38, 4.3.3.6, 6.3.4.2, 6.3.5.2, 6.3.5.4, 6.3.5.5
   L-glutamine + H2O → L-glutamate + Ammonium  (cytosol)
   Genes: ERR1022379.contigs.RAST.CDS.1231

4. glutamate dehydrogenase (NADP), EC 1.4.1.4
   L-glutamate + H2O + NADP+ ⇌ 2-Oxoglutarate + H+ + NADPH + Ammonium  (cytosol)
   Genes: ERR1022379.contigs.RAST.CDS.1612

5. L-Glutamate:NADP+ oxidoreductase (transaminating), EC 1.4.1.13
   2 L-glutamate + NADP+ ⇌ 2-Oxoglutarate + L-glutamine + H+ + NADPH  (cytosol)
   Genes: (ERR1022379.contigs.RAST.CDS.1080 or ERR1022379.contigs.RAST.CDS.958) and (ERR1022379.contigs.RAST.CDS.1896 or ERR1022379.contigs.RAST.CDS.1079)

Genes: ERR1022379.contigs.RAST.CDS.1483, ERR1022379.contigs.RAST.CDS.1075, ERR1022379.contigs.RAST.CDS.1090, ERR1022379.contigs.RAST.CDS.1612, ERR1022379.contigs.RAST.CDS.1231, ERR1022379.contigs.RAST.CDS.1080, ERR1022379.contigs.RAST.CDS.958, ERR1022379.contigs.RAST.CDS.1896, ERR1022379.contigs.RAST.CDS.1079, ERR1022379.contigs.RAST.CDS.715